A KEGG organism pathway
Organism: Pseudogemmatithrix spongiicola (Prokaryotes > Bacteria > Gemmatimonadota > Pseudogemmatithrix)
Genes are placed on KEGG's reference pathway by orthology. The organism may not use every step.
Only part of this genome's gene assignments is listed here.

[Reactions]
  Thiamin monophosphate => Thiamin diphosphate. ATP + Thiamin monophosphate <=> ADP + Thiamin diphosphate (R00617, EC 2.7.4.16). Catalysed by thiamine-monophosphate kinase: thiL (Strain318_001097).
  Thiamin monophosphate => Thiamine. Thiamin monophosphate + H2O <=> Thiamine + Orthophosphate (R02135, EC 3.1.3.100). Catalysed by ribosome biogenesis GTPase / thiamine phosphate phosphatase: rsgA (Strain318_002674).
  Thiamin diphosphate => Thiamin monophosphate. Thiamin diphosphate + H2O <=> Thiamin monophosphate + Orthophosphate (R00615, EC 3.6.1.-). Catalysed by ribosome biogenesis GTPase / thiamine phosphate phosphatase: rsgA.
  Thiamin diphosphate => Thiamin triphosphate. Thiamin diphosphate + ADP <=> Thiamin triphosphate + AMP (R11319, EC 2.7.4.3). Catalysed by adenylate kinase: Strain318_000735.
  D-Glyceraldehyde 3-phosphate + Pyruvate => 1-Deoxy-D-xylulose 5-phosphate. Pyruvate + D-Glyceraldehyde 3-phosphate <=> 1-Deoxy-D-xylulose 5-phosphate + CO2 (R05636, EC 2.2.1.7). Catalysed by 1-deoxy-D-xylulose-5-phosphate synthase: dxs (Strain318_001688).

The pathway described above: Thiamine metabolism - Pseudogemmatithrix spongiicola
KEGG pathway pspc00730
Class: Metabolism > Metabolism of cofactors and vitamins
